A KEGG organism pathway
Organism: Leptospira weilii (Prokaryotes > Bacteria > Spirochaetota > Leptospira)
Derived from the reference map by orthology, which does not show that the pathway is active here.

[Genes]
* rpoB (FHG68_04520): DNA-directed RNA polymerase subunit beta [K03043; EC 2.7.7.6]
* rpoC (FHG68_04525): DNA-directed RNA polymerase subunit beta' [K03046; EC 2.7.7.6]
* FHG68_16365: DNA-directed RNA polymerase subunit alpha [K03040; EC 2.7.7.6]

The pathway described above: RNA polymerase - Leptospira weilii
KEGG pathway lwl03020
Class: Genetic Information Processing > Transcription
